Tyrosine metabolism - Clostridium tyrobutyricum
KEGG pathway ctyk00350
Organism: Clostridium tyrobutyricum (Prokaryotes > Bacteria > Clostridia > Clostridium)
Projected from a reference pathway through KEGG orthologs, so not all of it need apply to this organism.
Class: Metabolism > Amino acid metabolism

Reactions:
- L-Tyrosine <=> 3-(4-Hydroxyphenyl)pyruvate. L-Tyrosine + 2-Oxoglutarate <=> 3-(4-Hydroxyphenyl)pyruvate + L-Glutamate (R00734, EC 2.6.1.1, 2.6.1.9). Catalysed by aspartate aminotransferase: aspB (CTK_C17600), CTK_C13300; histidinol-phosphate aminotransferase: hisC (CTK_C19010); aspartate aminotransferase: CTK_C22060.
